Glycine biosynthesis in Mycobacterium syngnathidarum

Class: Amino-acid biosynthesis. Proteins placed by automatic annotation (unreviewed entries).

Sub-pathway: glycine from L-serine
Step 1 of 1: glycine hydroxymethyltransferase (EC 2.1.2.1). Genes: glyA (BKG61_10240, A0A1S1K682)
  (6R)-5,10-methylene-5,6,7,8-tetrahydrofolate + glycine + H2O = (6S)-5,6,7,8-tetrahydrofolate + L-serine [RHEA:15481]
